Methionine biosynthesis in Moritella viscosa

Genome GCA_000953735.1 (Gammaproteobacteria); 8 of 10 orthologous groups present.

- ThrA, Homoserine dehydrogenase (COG0460; EC 1.1.1.3): MVIS_0829 (CED58856.1, 819 aa), MVIS_4312 (CED62189.1, 807 aa)
- MetA, Homoserine O-succinyltransferase (COG1897; EC 2.3.1.46): MVIS_4157 (CED62035.1, 303 aa)
- MetC, Cystathionine gamma-synthase (COG0626; EC 2.5.1.48): MVIS_0956 (CED58966.1, 388 aa), MVIS_3648 (CED61551.1, 395 aa)
- MET17, O-acetylhomoserine sulfhydrylase (COG2873; EC 2.5.1.49): MVIS_0186 (CED58222.1, 411 aa)
- MetE, Methionine synthase II (cobalamin-independent) (COG0620; EC 2.1.1.14): MVIS_1643 (CED59618.1, 760 aa)
- MetH1, Methionine synthase I (cobalamin-dependent), methyltransferase domain (COG0646; EC 2.1.1.13): MVIS_4156 (CED62034.1, 1243 aa)
- MetH2, Methionine synthase I, cobalamin-binding domain (COG1410; EC 2.1.1.13): MVIS_4156 (CED62034.1, 1243 aa)
- MetK, S-adenosylmethionine synthetase (COG0192; EC 2.5.1.6): MVIS_3597 (CED61502.1, 383 aa)
Not found in this genome: MET2 (COG2021), MetK2 (COG1812)
